Glycogenosis, Type IC (SMP0120857, PW122118)

Organism: Rattus norvegicus
Category: Metabolite Pathway / Disease
Propagated by homology from SMP0000574

Steps:
1. Transport: Malic acid [Mitochondrial Matrix] + Oxoglutaric acid [Mitochondrial Intermembrane Space] => Malic acid [Mitochondrial Intermembrane Space] + Oxoglutaric acid [Mitochondrial Matrix]; transporter: Mitochondrial 2-oxoglutarate/malate carrier protein (Slc25a11)
2. NAD [Mitochondrion] + Malic acid [Mitochondrion] <=> Oxalacetic acid [Cytosol] + Hydrogen Ion [Cytosol] + NADH [Cytosol]; catalyst: Malate dehydrogenase, mitochondrial (Mdh2) in Cytosol; EC 1.1.1.37
3. Oxalacetic acid + Guanosine triphosphate <=> Guanosine diphosphate + Carbon dioxide + Phosphoenolpyruvic acid; catalyst: Phosphoenolpyruvate carboxykinase, cytosolic [GTP] (Pck1); EC 4.1.1.32; in Cytosol
4. Transport: Phosphoenolpyruvic acid [Cytosol] => Phosphoenolpyruvic acid [Mitochondrial Matrix]
5. Transport: Phosphate [Endoplasmic Reticulum] => Phosphate [Cytosol]
6. Fructose 1,6-bisphosphate <=> Dihydroxyacetone phosphate + D-Glyceraldehyde 3-phosphate; catalyst: Fructose-bisphosphate aldolase A (Aldoa); EC 4.1.2.13; in Cytosol
7. Dihydroxyacetone phosphate <=> D-Glyceraldehyde 3-phosphate; catalyst: Triosephosphate isomerase (Tpi1); EC 5.3.1.1; in Cytosol
8. NAD + Phosphoric acid + D-Glyceraldehyde 3-phosphate <=> NADH + Glyceric acid 1,3-biphosphate; catalyst: Glyceraldehyde-3-phosphate dehydrogenase (Gapdh); in Cytosol
9. Glyceric acid 1,3-biphosphate <=> 2,3-Diphosphoglyceric acid; catalyst: Bisphosphoglycerate mutase (Pgam2); in Cytosol
10. 2,3-Diphosphoglyceric acid + Water <=> Phosphate + 3-Phosphoglyceric acid; catalyst: Bisphosphoglycerate mutase (Pgam2); in Cytosol
11. Adenosine triphosphate + 3-Phosphoglyceric acid => Adenosine diphosphate + Glyceric acid 1,3-biphosphate; catalyst: Pantothenate kinase 1 (Pank4); EC 2.7.1.33; in Cytosol
12. 3-Phosphoglyceric acid <=> 2-Phospho-D-glyceric acid; catalyst: Phosphoglycerate mutase 2 (Pgam2); in Cytosol
13. 2-Phospho-D-glyceric acid <=> Phosphoenolpyruvic acid + Water; catalyst: Alpha-enolase (Eno1); EC 4.2.1.11; in Cytosol
14. 2,3-Diphosphoglyceric acid + Water <=> Phosphate + 3-Phosphoglyceric acid; catalyst: Phosphoglycerate mutase 1 (Pgam1); in Cytosol
15. Fructose 1,6-bisphosphate + Water => Phosphate + Fructose 6-phosphate; catalyst: Fructose-1,6-bisphosphatase 1 (Fbp1); EC 3.1.3.11; in Cytosol
16. Fructose 6-phosphate <=> Glucose 6-phosphate; catalyst: Glucose-6-phosphate isomerase (Gpi); EC 5.3.1.9; in Cytosol
17. Transport: Glucose 6-phosphate [Cytosol] => Glucose 6-phosphate [Endoplasmic Reticulum]
18. Glucose 6-phosphate + Water <=> Phosphate + D-Glucose; catalyst: Glucose-6-phosphatase (G6pc); EC 3.1.3.9; in Cytosol
19. Transport: D-Glucose [Cytosol] => D-Glucose; transporter: Solute carrier family 2, facilitated glucose transporter member 2 (Slc2a2)
20. NAD + L-Lactic acid <=> Pyruvic acid + Hydrogen Ion + NADH; EC 1.1.1.27; in Cytosol
21. Transport: Pyruvic acid [Cytosol] => Pyruvic acid [Mitochondrial Matrix]; transporter: Mitochondrial pyruvate carrier 1 (Mpc1)
22. Adenosine triphosphate + Hydrogen carbonate + Pyruvic acid => Adenosine diphosphate + Phosphate + Oxalacetic acid; catalyst: Pyruvate carboxylase, mitochondrial; EC 6.4.1.1; in Mitochondrion
23. Glucose 1-phosphate + Water => Phosphate + D-Glucose; catalyst: Glucose-6-phosphatase (G6pc); EC 3.1.3.9; in Cytosol
24. α-D-Glucose <=> β-D-Glucose; catalyst: Aldose 1-epimerase (Galm); EC 5.1.3.3; in Cytosol
25. Adenosine triphosphate + β-D-Glucose => Adenosine diphosphate + β-D-Glucose 6-phosphate; catalyst: Hexokinase-2 (Hk2); EC 2.7.1.1; in Cytosol
26. β-D-Glucose 6-phosphate <=> Fructose 6-phosphate; catalyst: Glucose-6-phosphate isomerase (Gpi); EC 5.3.1.9; in Cytosol
27. Glucose 1-phosphate <=> Glucose 6-phosphate; catalyst: Phosphoglucomutase-1 (Pgm1); EC 5.4.2.2; in Cytosol
28. Adenosine triphosphate + α-D-Glucose => Glucose 6-phosphate + Adenosine diphosphate; catalyst: Hexokinase-2 (Hk2); EC 2.7.1.1; in Cytosol

Linked pathways:
Thiamine Metabolism (SMP0000076) via D-Glyceraldehyde 3-phosphate, Phosphoenolpyruvic acid; Pentose Phosphate Pathway (SMP0000031) via D-Glucose, D-Glyceraldehyde 3-phosphate; Glycerolipid Metabolism (SMP0000039) via D-Glyceraldehyde 3-phosphate, 3-Phosphoglyceric acid; Galactose Metabolism (SMP0000043) via D-Glucose, D-Glyceraldehyde 3-phosphate; Alanine Metabolism (SMP0000055) via Pyruvic acid; Starch and Sucrose Metabolism (SMP0000058) via Glucose 1-phosphate; Aspartate Metabolism (SMP0000067) via Pyruvic acid; Fructose and Mannose Degradation (SMP0000064) via D-Glyceraldehyde 3-phosphate, Fructose 6-phosphate; Pyruvate Metabolism (SMP0000060) via Pyruvic acid; Phenylalanine and Tyrosine Metabolism (SMP0000008) via Phosphoenolpyruvic acid; Tyrosine Metabolism (SMP0000006) via Pyruvic acid; Nucleotide Sugars Metabolism (SMP0000010) via Glucose 1-phosphate; Propanoate Metabolism (SMP0000016) via L-Lactic acid; Pantothenate and CoA Biosynthesis (SMP0000027) via Pyruvic acid

Proteins:
Malate dehydrogenase, mitochondrial (Mdh2, Q6GSM4); Phosphoglycerate mutase 1 (Pgam1, Q6P0K6); Alpha-enolase (Eno1, Q6P504); Phosphoenolpyruvate carboxykinase, cytosolic [GTP] (Pck1, P07379); Solute carrier family 2, facilitated glucose transporter member 2 (Slc2a2, Q6LE98); Hexokinase-2 (Hk2, Q9QWR1); Aldose 1-epimerase (Galm, Q66HG4); Glucose-6-phosphate isomerase (Gpi, Q6P6V0); Glucose-6-phosphatase (G6pc, Q5FVC9); Phosphoglycerate mutase 2 (Pgam2, P16290); Triosephosphate isomerase (Tpi1, Q6P793); Glyceraldehyde-3-phosphate dehydrogenase (Gapdh, Q9QWU4); Phosphoglucomutase-1 (Pgm1, P38652); Fructose-1,6-bisphosphatase 1 (Fbp1, Q64594); Pantothenate kinase 4 (Pank4, Q923S8); Fructose-bisphosphate aldolase A (Aldoa, Q63038); Mitochondrial pyruvate carrier 1 (Mpc1, P63031); Mitochondrial 2-oxoglutarate/malate carrier protein (Slc25a11, P97700)

Metabolites:
2,3-Diphosphoglyceric acid; 2-Phospho-D-glyceric acid; 3-Phosphoglyceric acid; Adenosine diphosphate; Adenosine triphosphate; Carbon dioxide; D-Glucose; D-Glyceraldehyde 3-phosphate; Dihydroxyacetone phosphate; Fructose 1,6-bisphosphate; Fructose 6-phosphate; Glucose 1-phosphate; Glucose 6-phosphate; Glyceric acid 1,3-biphosphate; Guanosine diphosphate; Guanosine triphosphate; Hydrogen Ion; Hydrogen carbonate; L-Lactic acid; Malic acid; NAD; NADH; Oxalacetic acid; Oxoglutaric acid; Phosphate; Phosphoenolpyruvic acid; Phosphoric acid; Pyruvic acid; Water; α-D-Glucose; β-D-Glucose; β-D-Glucose 6-phosphate

Summary:
Glycogenosis, Type IC, a sub-category of glycogen storage disease type I, is a rare inborn error of metabolism (IEM) and caused by a defective glucose-6-phosphatase translocase. Glucose-6-phosphate translocase transports glucose 6-phosphate from endoplasmic reticulum (ER) to cell, which glucose 6-phosphate is required for various pathways as the substrate. This disorder damages the ability of converting glycogen into glucose. Symptoms of the disorder include longer sleeping time through night, tiredness and seizures due to low blood sugar. Treatment with diet management is very effective. Currently, only few cases have been reported.

References:
PMID 6309784, PMID 7860767, PMID 8198588, PMID 8865366, PMID 8224913, PMID 22673903, PMID 15489334, PMID 19343716, PMID 1897984, PMID 7873617, PMID 7622509, PMID 2847161, PMID 1846613, PMID 7589895